AGORA2 Lachnospiraceae nov ERR2230056: Glycerophospholipid metabolism (part 1 of 2)
Organism: Lachnospiraceae nov ERR2230056
149 reactions and 19 genes.
Reactions are grouped by the subsystem they have in other AGORA2 strains.

- 1,2-Dianteisoheptadecanoyl-sn-glycerol + UDPglucose <-> proton + Monoglucosyl-1,2 dianteisoheptadecanoylglycerol + UDP in the cytoplasm. anteisoheptadecanoyl-UDP-glucosyltransferase (monoglucosyl), encoded by ERR2230056.contigs.RAST.CDS.2648.
- Monoglucosyl-1,2 dianteisoheptadecanoylglycerol + UDPglucose <-> Diglucosyl-1,2 dianteisoheptadecanoylglycerol + proton + UDP in the cytoplasm. anteisoheptadecanoyl-UDP-glucosyltransferase (diglucosyl), encoded by ERR2230056.contigs.RAST.CDS.2648.
- 14-methyl-hexa-decanoyl-ACP + Coenzyme A <-> acyl carrier protein + fa12coa,Anteiso-C17:0 CoA Anteisoheptadecanoyl-CoA in the cytoplasm. 14-methyl-hexa-decanoyl-ACP[acyl-carrier-protein] transferase (EC 2.3.1.180), encoded by ERR2230056.contigs.RAST.CDS.1751.
- 2-methylbutanoyl-CoA(4-) + acyl carrier protein <-> 2-methylbutanoyl-ACP,2-methylbutyryl-ACP + Coenzyme A in the cytoplasm. 2-methylbutanoyl-CoA[acyl-carrier-protein] transferase (EC 2.3.1.180), encoded by ERR2230056.contigs.RAST.CDS.1751.
- 12-methyl-tetra-decanoyl-ACP + Coenzyme A <-> acyl carrier protein + fa4coa,Anteiso-C15:0 CoA Anteisopentadecanoyl-CoA in the cytoplasm. 12-methyl-tetra-decanoyl-ACP[acyl-carrier-protein] transferase (EC 2.3.1.180), encoded by ERR2230056.contigs.RAST.CDS.1751.
- acyl carrier protein + isobutyryl-CoA(4-) <-> 2-methylpropionyl-ACP,isobutyryl-ACP + Coenzyme A in the cytoplasm. 2-methylpropionyl-CoA[acyl-carrier-protein] transferase (EC 2.3.1.180), encoded by ERR2230056.contigs.RAST.CDS.1751.
- 14-methyl-pentadecanoyl-ACP + Coenzyme A <-> acyl carrier protein + fa6coa,Iso-C16:0 CoA Isohexadecanoyl-CoA in the cytoplasm. 14-methyl-pentadecanoyl-ACP[acyl-carrier-protein] transferase (EC 2.3.1.180), encoded by ERR2230056.contigs.RAST.CDS.1751.
- 15-methyl-hexa-decanoyl-ACP + Coenzyme A <-> acyl carrier protein + fa11coa, Iso-C17:0 CoA Isoheptadecanoyl-CoA in the cytoplasm. 15-methyl-hexa-decanoyl-ACP[acyl-carrier-protein] transferase (EC 2.3.1.180), encoded by ERR2230056.contigs.RAST.CDS.1751.
- 13-methyl-tetra-decanoyl-ACP + Coenzyme A <-> acyl carrier protein + fa3coa,Iso-C15:0 CoA Isopentadecanoyl-CoA in the cytoplasm. 13-methyl-tetra-decanoyl-ACP[acyl-carrier-protein] transferase (EC 2.3.1.180), encoded by ERR2230056.contigs.RAST.CDS.1751.
- 12-methyl-tridecanoyl-ACP + Coenzyme A <-> acyl carrier protein + fa1coa,Iso-C14:0 CoA Isotetradecanoyl-CoA in the cytoplasm. 12-methyl-tridecanoyl-ACP[acyl-carrier-protein] transferase (EC 2.3.1.180), encoded by ERR2230056.contigs.RAST.CDS.1751.
- acyl carrier protein + Isovaleryl-CoA <-> 3-methylbutanoyl-ACP,isovaleryl-ACP + Coenzyme A in the cytoplasm. 3-methylbutanoyl-CoA[acyl-carrier-protein] transferase (EC 2.3.1.180), encoded by ERR2230056.contigs.RAST.CDS.1751.
- Coenzyme A + Palmitoyl-ACP (n-C16:0ACP) <-> acyl carrier protein + Palmitoyl-CoA (n-C16:0CoA) in the cytoplasm. hexadecanoyl-ACP[acyl-carrier-protein] transferase (EC 2.3.1.180), encoded by ERR2230056.contigs.RAST.CDS.1751.
- Coenzyme A + Octadecanoyl-ACP (n-C18:0ACP) <-> acyl carrier protein + Stearoyl-CoA (n-C18:0CoA) in the cytoplasm. stearyl-ACP[acyl-carrier-protein] transferase (EC 2.3.1.180), encoded by ERR2230056.contigs.RAST.CDS.1751.
- Coenzyme A + Myristoyl-ACP (n-C14:0ACP) <-> acyl carrier protein + Tetradecanoyl-CoA (n-C14:0CoA) in the cytoplasm. tetradecanoyl-ACP[acyl-carrier-protein] transferase (EC 2.3.1.180), encoded by ERR2230056.contigs.RAST.CDS.1751.
- 1-tetradecanoyl-sn-glycerol 3-phosphate + Tetradecanoyl-CoA (n-C14:0CoA) -> Coenzyme A + 1,2-ditetradecanoyl-sn-glycerol 3-phosphate in the cytoplasm. myristoyl-1-acylglycerol-3-phosphate O-acyltransferase (EC 2.3.1.51), encoded by ERR2230056.contigs.RAST.CDS.2900 or ERR2230056.contigs.RAST.CDS.2223.
- CTP + proton + 1,2-ditetradecanoyl-sn-glycerol 3-phosphate -> CDP-1,2-ditetradecanoylglycerol + Diphosphate in the cytoplasm. CDP-diacylglycerol synthetase (n-C14:0) (EC 2.7.7.41), encoded by ERR2230056.contigs.RAST.CDS.2486.
- CDP-1,2-ditetradecanoylglycerol + Glycerol 3-phosphate -> CMP + proton + Phosphatidylglycerophosphate (ditetradecanoyl, n-C14:0) in the cytoplasm. Phosphatidylglycerol synthase (n-C14:0) (EC 2.7.8.5), encoded by ERR2230056.contigs.RAST.CDS.757.
- Water + Phosphatidylglycerophosphate (ditetradecanoyl, n-C14:0) -> Phosphatidylglycerol (ditetradecanoyl, n-C14:0) + hydrogenphosphate in the cytoplasm. phosphatidylglycerol phosphate phosphatase (n-C14:0) (EC 3.1.3.27), encoded by ERR2230056.contigs.RAST.CDS.1786.
- 2 Phosphatidylglycerol (ditetradecanoyl, n-C14:0) <-> cardiolipin (tetratetradecanoyl, n-C14:0) + Glycerol in the cytoplasm. myristoyl-cardiolipin synthase (EC 2.7.8.-), encoded by ERR2230056.contigs.RAST.CDS.1638 or ERR2230056.contigs.RAST.CDS.3177 or ERR2230056.contigs.RAST.CDS.580.
- 2 Phosphatidylglycerol (dihexadecanoyl, n-C16:0) <-> cardiolipin (tetrahexadecanoyl, n-C16:0) + Glycerol in the cytoplasm. palmitoyl-cardiolipin synthase (EC 2.7.8.-), encoded by ERR2230056.contigs.RAST.CDS.580 or ERR2230056.contigs.RAST.CDS.3177 or ERR2230056.contigs.RAST.CDS.1638.
- 2 Phosphatidylglycerol (dioctadecanoyl, n-C18:0) <-> cardiolipin (tetraoctadecanoyl, n-C18:0) + Glycerol in the cytoplasm. stearoyl-cardiolipin synthase (EC 2.7.8.-), encoded by ERR2230056.contigs.RAST.CDS.3177 or ERR2230056.contigs.RAST.CDS.1638 or ERR2230056.contigs.RAST.CDS.580.
- 2 Phosphatidylglycerol (12-methyl-tetradecanoyl, anteiso-C15) <-> cardiolipin (12-methyl-tetradecanoyl, anteiso-C15) + Glycerol in the cytoplasm. anteisopentadecanoyl-cardiolipin synthase (EC 2.7.8.-), encoded by ERR2230056.contigs.RAST.CDS.580 or ERR2230056.contigs.RAST.CDS.1638 or ERR2230056.contigs.RAST.CDS.3177.
- 2 Phosphatidylglycerol (14-methyl-hexadecanoyl, anteiso-C17) <-> cardiolipin (14-methyl-hexadecanoyl, anteiso-C17) + Glycerol in the cytoplasm. anteisoheptadecanoyl-cardiolipin synthase (EC 2.7.8.-), encoded by ERR2230056.contigs.RAST.CDS.580 or ERR2230056.contigs.RAST.CDS.3177 or ERR2230056.contigs.RAST.CDS.1638.
- 2 Phosphatidylglycerol (12-methyltridecanoyl, iso-C14) <-> cardiolipin (12-methyl-tridecanoyl, iso-C14) + Glycerol in the cytoplasm. isotetradecanoyl-cardiolipin synthase (EC 2.7.8.-), encoded by ERR2230056.contigs.RAST.CDS.580 or ERR2230056.contigs.RAST.CDS.1638 or ERR2230056.contigs.RAST.CDS.3177.
- 2 Phosphatidylglycerol (13-methyltetradecanoyl, iso-C15) <-> cardiolipin (13-methyl-tetradecanoyl, iso-C15) + Glycerol in the cytoplasm. isopentadecanoyl-cardiolipin synthase (EC 2.7.8.-), encoded by ERR2230056.contigs.RAST.CDS.3177 or ERR2230056.contigs.RAST.CDS.1638 or ERR2230056.contigs.RAST.CDS.580.
- 2 Phosphatidylglycerol (14-methylpentadecanoyl, iso-C16) <-> cardiolipin (14-methyl-pentadecanoyl, iso-C16) + Glycerol in the cytoplasm. isohexadecanoyl-cardiolipin synthase (EC 2.7.8.-), encoded by ERR2230056.contigs.RAST.CDS.3177 or ERR2230056.contigs.RAST.CDS.1638 or ERR2230056.contigs.RAST.CDS.580.
- 2 Phosphatidylglycerol (15-methyl-hexadecanoyl, iso-C17) <-> cardiolipin (15-methyl-hexadecanoyl, iso-C17) + Glycerol in the cytoplasm. isoheptadecanoyl-cardiolipin synthase (EC 2.7.8.-), encoded by ERR2230056.contigs.RAST.CDS.3177 or ERR2230056.contigs.RAST.CDS.1638 or ERR2230056.contigs.RAST.CDS.580.
- Glycerol + Nicotinamide adenine dinucleotide -> glycerone + proton + Nicotinamide adenine dinucleotide - reduced in the cytoplasm. Glycerol dehydrogenase (EC 1.1.1.6), encoded by ERR2230056.contigs.RAST.CDS.3885.
- ATP + Glycerol -> ADP + Glycerol 3-phosphate + proton in the cytoplasm. Glycerol Kinase (EC 2.7.1.30), encoded by ERR2230056.contigs.RAST.CDS.2238.
- Dodecanoyl-ACP (n-C12:0ACP) + Glycerol 3-phosphate -> 1-acyl-sn-glycerol 3-phosphate(2-) + acyl carrier protein in the cytoplasm. glycerol-3-phosphate acyltransferase (C12:0) (EC 2.3.1.15), encoded by (ERR2230056.contigs.RAST.CDS.3271 or ERR2230056.contigs.RAST.CDS.2647) and ERR2230056.contigs.RAST.CDS.480.
- 1-acyl-sn-glycerol 3-phosphate(2-) + Dodecanoyl-ACP (n-C12:0ACP) -> acyl carrier protein + 1,2-didodecanoyl-sn-glycerol 3-phosphate in the cytoplasm. 1-tetradecanoyl-sn-glycerol 3-phosphate O-acyltransferase (n-C12:0) (EC 2.3.1.51), encoded by ERR2230056.contigs.RAST.CDS.2900 or ERR2230056.contigs.RAST.CDS.2223.
- CTP + proton + 1,2-didodecanoyl-sn-glycerol 3-phosphate -> CDP-1,2-didodecanoylglycerol + Diphosphate in the cytoplasm. CDP-diacylglycerol synthetase (n-C12:0) (EC 2.7.7.41), encoded by ERR2230056.contigs.RAST.CDS.2486.
- CDP-1,2-didodecanoylglycerol + Glycerol 3-phosphate -> CMP + proton + Phosphatidylglycerophosphate (didodecanoyl, n-C12:0) in the cytoplasm. Phosphatidylglycerol synthase (n-C12:0) (EC 2.7.8.5), encoded by ERR2230056.contigs.RAST.CDS.757.
- Water + Phosphatidylglycerophosphate (didodecanoyl, n-C12:0) -> Phosphatidylglycerol (didodecanoyl, n-C12:0) + hydrogenphosphate in the cytoplasm. phosphatidylglycerol phosphate phosphatase (n-C14:0) (EC 3.1.3.27), encoded by ERR2230056.contigs.RAST.CDS.1786.
- 1-acyl-sn-glycerol 3-phosphate(2-) + Water -> laurate + Glycerol 3-phosphate + proton in the cytoplasm. Lysophospholipase L1 (2-acylglycerophosphotidate, n-C12:0) (EC 3.1.1.5), encoded by ERR2230056.contigs.RAST.CDS.1782.
- Glycerol 3-phosphate + Myristoyl-ACP (n-C14:0ACP) -> 1-tetradecanoyl-sn-glycerol 3-phosphate + acyl carrier protein in the cytoplasm. glycerol-3-phosphate acyltransferase (C14:0) (EC 2.3.1.15), encoded by (ERR2230056.contigs.RAST.CDS.2647 or ERR2230056.contigs.RAST.CDS.3271) and ERR2230056.contigs.RAST.CDS.480.
- 1-tetradecanoyl-sn-glycerol 3-phosphate + Myristoyl-ACP (n-C14:0ACP) -> acyl carrier protein + 1,2-ditetradecanoyl-sn-glycerol 3-phosphate in the cytoplasm. 1-tetradecanoyl-sn-glycerol 3-phosphate O-acyltransferase (n-C14:0) (EC 2.3.1.51), encoded by ERR2230056.contigs.RAST.CDS.2900 or ERR2230056.contigs.RAST.CDS.2223.
- 1-tetradecanoyl-sn-glycerol 3-phosphate + Water -> Glycerol 3-phosphate + proton + tetradecanoate (n-C14:0) in the cytoplasm. Lysophospholipase L1 (2-acylglycerophosphotidate, n-C14:0) (EC 3.1.1.5), encoded by ERR2230056.contigs.RAST.CDS.1782.
- Glycerol 3-phosphate + cis-tetradec-7-enoyl-[acyl-carrier protein] (n-C14:1) -> 1-tetradec-7-enoyl-sn-glycerol 3-phosphate + acyl carrier protein in the cytoplasm. glycerol-3-phosphate acyltransferase (C14:1) (EC 2.3.1.15), encoded by ERR2230056.contigs.RAST.CDS.480 and (ERR2230056.contigs.RAST.CDS.3271 or ERR2230056.contigs.RAST.CDS.2647).
- 1-tetradec-7-enoyl-sn-glycerol 3-phosphate + cis-tetradec-7-enoyl-[acyl-carrier protein] (n-C14:1) -> acyl carrier protein + 1,2-ditetradec-7-enoyl-sn-glycerol 3-phosphate in the cytoplasm. 1-tetradec-7-enoyl-sn-glycerol 3-phosphate O-acyltransferase (n-C14:1) (EC 2.3.1.51), encoded by ERR2230056.contigs.RAST.CDS.2223 or ERR2230056.contigs.RAST.CDS.2900.
- CTP + proton + 1,2-ditetradec-7-enoyl-sn-glycerol 3-phosphate -> CDP-1,2-ditetradec-7-enoylglycerol + Diphosphate in the cytoplasm. CDP-diacylglycerol synthetase (n-C14:1) (EC 2.7.7.41), encoded by ERR2230056.contigs.RAST.CDS.2486.
- CDP-1,2-ditetradec-7-enoylglycerol + Glycerol 3-phosphate -> CMP + proton + Phosphatidylglycerophosphate (ditetradec-7-enoyl, n-C14:1) in the cytoplasm. Phosphatidylglycerol synthase (n-C14:1) (EC 2.7.8.5), encoded by ERR2230056.contigs.RAST.CDS.757.
- Water + Phosphatidylglycerophosphate (ditetradec-7-enoyl, n-C14:1) -> Phosphatidylglycerol (ditetradec-7-enoyl, n-C14:1) + hydrogenphosphate in the cytoplasm. phosphatidylglycerol phosphate phosphatase (n-C14:1) (EC 3.1.3.27), encoded by ERR2230056.contigs.RAST.CDS.1786.
- 1-tetradec-7-enoyl-sn-glycerol 3-phosphate + Water -> Glycerol 3-phosphate + proton + tetradecenoate (n-C14:1) in the cytoplasm. Lysophospholipase L1 (2-acylglycerophosphotidate, n-C14:1) (EC 3.1.1.5), encoded by ERR2230056.contigs.RAST.CDS.1782.
- Glycerol 3-phosphate + Palmitoyl-ACP (n-C16:0ACP) -> 1-hexadecanoyl-sn-glycerol 3-phosphate + acyl carrier protein in the cytoplasm. glycerol-3-phosphate acyltransferase (C16:0) (EC 2.3.1.15), encoded by ERR2230056.contigs.RAST.CDS.480 and (ERR2230056.contigs.RAST.CDS.2647 or ERR2230056.contigs.RAST.CDS.3271).
- 1-hexadecanoyl-sn-glycerol 3-phosphate + Palmitoyl-CoA (n-C16:0CoA) -> Coenzyme A + 1,2-dihexadecanoyl-sn-glycerol 3-phosphate in the cytoplasm. palmitoyl-1-acylglycerol-3-phosphate O-acyltransferase (EC 2.3.1.51), encoded by ERR2230056.contigs.RAST.CDS.2900 or ERR2230056.contigs.RAST.CDS.2223.
- CTP + proton + 1,2-dihexadecanoyl-sn-glycerol 3-phosphate -> CDP-1,2-dihexadecanoylglycerol + Diphosphate in the cytoplasm. CDP-diacylglycerol synthetase (n-C16:0) (EC 2.7.7.41), encoded by ERR2230056.contigs.RAST.CDS.2486.
- CDP-1,2-dihexadecanoylglycerol + Glycerol 3-phosphate -> CMP + proton + Phosphatidylglycerophosphate (dihexadecanoyl, n-C16:0) in the cytoplasm. Phosphatidylglycerol synthase (n-C16:0) (EC 2.7.8.5), encoded by ERR2230056.contigs.RAST.CDS.757.
- Water + Phosphatidylglycerophosphate (dihexadecanoyl, n-C16:0) -> Phosphatidylglycerol (dihexadecanoyl, n-C16:0) + hydrogenphosphate in the cytoplasm. phosphatidylglycerol phosphate phosphatase (n-C16:0) (EC 3.1.3.27), encoded by ERR2230056.contigs.RAST.CDS.1786.
- 1-hexadecanoyl-sn-glycerol 3-phosphate + Palmitoyl-ACP (n-C16:0ACP) -> acyl carrier protein + 1,2-dihexadecanoyl-sn-glycerol 3-phosphate in the cytoplasm. 1-hexadecanoyl-sn-glycerol 3-phosphate O-acyltransferase (n-C16:0) (EC 2.3.1.51), encoded by ERR2230056.contigs.RAST.CDS.2900 or ERR2230056.contigs.RAST.CDS.2223.
- 1-hexadecanoyl-sn-glycerol 3-phosphate + Water -> Glycerol 3-phosphate + proton + Hexadecanoate (n-C16:0) in the cytoplasm. Lysophospholipase L1 (2-acylglycerophosphotidate, n-C16:0) (EC 3.1.1.5), encoded by ERR2230056.contigs.RAST.CDS.1782.
- Glycerol 3-phosphate + cis-hexadec-9-enoyl-[acyl-carrier protein] (n-C16:1) -> 1-hexadec-9-enoyl-sn-glycerol 3-phosphate + acyl carrier protein in the cytoplasm. glycerol-3-phosphate acyltransferase (C16:1) (EC 2.3.1.15), encoded by (ERR2230056.contigs.RAST.CDS.2647 or ERR2230056.contigs.RAST.CDS.3271) and ERR2230056.contigs.RAST.CDS.480.
- 1-hexadec-9-enoyl-sn-glycerol 3-phosphate + cis-hexadec-9-enoyl-[acyl-carrier protein] (n-C16:1) -> acyl carrier protein + 1,2-dihexadec-9-enoyl-sn-glycerol 3-phosphate in the cytoplasm. 1-hexadec-7-enoyl-sn-glycerol 3-phosphate O-acyltransferase (n-C16:1) (EC 2.3.1.51), encoded by ERR2230056.contigs.RAST.CDS.2223 or ERR2230056.contigs.RAST.CDS.2900.
- CTP + proton + 1,2-dihexadec-9-enoyl-sn-glycerol 3-phosphate -> CDP-1,2-dihexadec-9-enoylglycerol + Diphosphate in the cytoplasm. CDP-diacylglycerol synthetase (n-C16:1) (EC 2.7.7.41), encoded by ERR2230056.contigs.RAST.CDS.2486.
- CDP-1,2-dihexadec-9-enoylglycerol + Glycerol 3-phosphate -> CMP + proton + Phosphatidylglycerophosphate (dihexadec-9-enoyl, n-C16:1) in the cytoplasm. Phosphatidylglycerol synthase (n-C16:1) (EC 2.7.8.5), encoded by ERR2230056.contigs.RAST.CDS.757.
- Water + Phosphatidylglycerophosphate (dihexadec-9-enoyl, n-C16:1) -> Phosphatidylglycerol (dihexadec-9-enoyl, n-C16:1) + hydrogenphosphate in the cytoplasm. phosphatidylglycerol phosphate phosphatase (n-C16:1) (EC 3.1.3.27), encoded by ERR2230056.contigs.RAST.CDS.1786.
- 1-hexadec-9-enoyl-sn-glycerol 3-phosphate + Water -> Glycerol 3-phosphate + proton + Hexadecenoate (n-C16:1) in the cytoplasm. Lysophospholipase L1 (2-acylglycerophosphotidate, n-C16:1) (EC 3.1.1.5), encoded by ERR2230056.contigs.RAST.CDS.1782.
- Glycerol 3-phosphate + Octadecanoyl-ACP (n-C18:0ACP) -> 1-octadecanoyl-sn-glycerol 3-phosphate + acyl carrier protein in the cytoplasm. glycerol-3-phosphate acyltransferase (C18:0) (EC 2.3.1.15), encoded by ERR2230056.contigs.RAST.CDS.480 and (ERR2230056.contigs.RAST.CDS.2647 or ERR2230056.contigs.RAST.CDS.3271).
- 1-octadecanoyl-sn-glycerol 3-phosphate + Stearoyl-CoA (n-C18:0CoA) -> Coenzyme A + 1,2-dioctadecanoyl-sn-glycerol 3-phosphate in the cytoplasm. stearoyl-1-acylglycerol-3-phosphate O-acyltransferase (EC 2.3.1.51), encoded by ERR2230056.contigs.RAST.CDS.2223 or ERR2230056.contigs.RAST.CDS.2900.
- CTP + proton + 1,2-dioctadecanoyl-sn-glycerol 3-phosphate -> CDP-1,2-dioctadecanoylglycerol + Diphosphate in the cytoplasm. CDP-diacylglycerol synthetase (n-C18:0) (EC 2.7.7.41), encoded by ERR2230056.contigs.RAST.CDS.2486.
- CDP-1,2-dioctadecanoylglycerol + Glycerol 3-phosphate -> CMP + proton + Phosphatidylglycerophosphate (dioctadecanoyl, n-C18:0) in the cytoplasm. Phosphatidylglycerol synthase (n-C18:0) (EC 2.7.8.5), encoded by ERR2230056.contigs.RAST.CDS.757.
- Water + Phosphatidylglycerophosphate (dioctadecanoyl, n-C18:0) -> Phosphatidylglycerol (dioctadecanoyl, n-C18:0) + hydrogenphosphate in the cytoplasm. phosphatidylglycerol phosphate phosphatase (n-C18:0) (EC 3.1.3.27), encoded by ERR2230056.contigs.RAST.CDS.1786.
- CDP-1,2-dioctadecanoylglycerol + L-serine -> CMP + proton + phosphatidylserine (dioctadecanoyl, n-C18:0) in the cytoplasm. Phosphatidylserine syntase (n-C18:0) (EC 2.7.8.8), no gene assigned.
- proton + phosphatidylserine (dioctadecanoyl, n-C18:0) -> Carbon dioxide + phosphatidylethanolamine (dioctadecanoyl, n-C18:0) in the cytoplasm. Phosphatidylserine decarboxylase (n-C18:0) (EC 4.1.1.65), no gene assigned.
- 1-octadecanoyl-sn-glycerol 3-phosphate + Octadecanoyl-ACP (n-C18:0ACP) -> acyl carrier protein + 1,2-dioctadecanoyl-sn-glycerol 3-phosphate in the cytoplasm. 1-octadecanoyl-sn-glycerol 3-phosphate O-acyltransferase (n-C18:0) (EC 2.3.1.51), encoded by ERR2230056.contigs.RAST.CDS.2900 or ERR2230056.contigs.RAST.CDS.2223.
- 1-octadecanoyl-sn-glycerol 3-phosphate + Water -> Glycerol 3-phosphate + proton + octadecanoate (n-C18:0) in the cytoplasm. Lysophospholipase L1 (2-acylglycerophosphotidate, n-C18:0) (EC 3.1.1.5), encoded by ERR2230056.contigs.RAST.CDS.1782.
- Glycerol 3-phosphate + cis-octadec-11-enoyl-[acyl-carrier protein] (n-C18:1) -> 1-octadec-11-enoyl-sn-glycerol 3-phosphate + acyl carrier protein in the cytoplasm. glycerol-3-phosphate acyltransferase (C18:1) (EC 2.3.1.15), encoded by (ERR2230056.contigs.RAST.CDS.3271 or ERR2230056.contigs.RAST.CDS.2647) and ERR2230056.contigs.RAST.CDS.480.
- 1-octadec-11-enoyl-sn-glycerol 3-phosphate + cis-octadec-11-enoyl-[acyl-carrier protein] (n-C18:1) -> acyl carrier protein + 1,2-dioctadec-11-enoyl-sn-glycerol 3-phosphate in the cytoplasm. 1-octadec-7-enoyl-sn-glycerol 3-phosphate O-acyltransferase (n-C18:1) (EC 2.3.1.51), encoded by ERR2230056.contigs.RAST.CDS.2900 or ERR2230056.contigs.RAST.CDS.2223.
- CTP + proton + 1,2-dioctadec-11-enoyl-sn-glycerol 3-phosphate -> CDP-1,2-dioctadec-11-enoylglycerol + Diphosphate in the cytoplasm. CDP-diacylglycerol synthetase (n-C18:1) (EC 2.7.7.41), encoded by ERR2230056.contigs.RAST.CDS.2486.
- CDP-1,2-dioctadec-11-enoylglycerol + Glycerol 3-phosphate -> CMP + proton + Phosphatidylglycerophosphate (dioctadec-11-enoyl, n-C18:1) in the cytoplasm. Phosphatidylglycerol synthase (n-C18:1) (EC 2.7.8.5), encoded by ERR2230056.contigs.RAST.CDS.757.
- Water + Phosphatidylglycerophosphate (dioctadec-11-enoyl, n-C18:1) -> Phosphatidylglycerol (dioctadec-11-enoyl, n-C18:1) + hydrogenphosphate in the cytoplasm. phosphatidylglycerol phosphate phosphatase (n-C18:1) (EC 3.1.3.27), encoded by ERR2230056.contigs.RAST.CDS.1786.
- 1-octadec-11-enoyl-sn-glycerol 3-phosphate + Water -> Glycerol 3-phosphate + proton + octadecenoate (n-C18:1) in the cytoplasm. Lysophospholipase L1 (2-acylglycerophosphotidate, n-C18:1) (EC 3.1.1.5), encoded by ERR2230056.contigs.RAST.CDS.1782.
- fa4coa,Anteiso-C15:0 CoA Anteisopentadecanoyl-CoA + Glycerol 3-phosphate + proton -> 1-anteisopentadecanoyl-sn-glycerol 3-phosphate (12-methyl-tetradecanoyl, anteiso-C15) + Coenzyme A in the cytoplasm. anteisopentadecanoyl-glycerol-3-phosphate O-acyltransferase (EC 2.3.1.15), encoded by ERR2230056.contigs.RAST.CDS.480 and (ERR2230056.contigs.RAST.CDS.3271 or ERR2230056.contigs.RAST.CDS.2647).
- 1-anteisopentadecanoyl-sn-glycerol 3-phosphate (12-methyl-tetradecanoyl, anteiso-C15) + fa4coa,Anteiso-C15:0 CoA Anteisopentadecanoyl-CoA -> Coenzyme A + proton + 1,2-dianteisopentadecanoyl-sn-glycerol 3-phosphate (12-methyl-tetradecanoyl, anteiso-C15) in the cytoplasm. anteisopentadecanoyl-1-acylglycerol-3-phosphate O-acyltransferase (EC 2.3.1.51), encoded by ERR2230056.contigs.RAST.CDS.2223 or ERR2230056.contigs.RAST.CDS.2900.
- CTP + proton + 1,2-dianteisopentadecanoyl-sn-glycerol 3-phosphate (12-methyl-tetradecanoyl, anteiso-C15) -> CDP-1,2-dianteisopentadecanoylglycerol (12-methyl-tetradecanoyl, anteiso-C15) + Diphosphate in the cytoplasm. anteisopentadecanoyl-phosphatidate cytidylyltransferase (EC 2.7.7.41), encoded by ERR2230056.contigs.RAST.CDS.2486.
- CDP-1,2-dianteisopentadecanoylglycerol (12-methyl-tetradecanoyl, anteiso-C15) + Glycerol 3-phosphate -> CMP + proton + Phosphatidylglycerophosphate (12-methyl-tetradecanoyl, anteiso-C15) in the cytoplasm. anteisopentadecanoyl-CDPdiacylglycerolsn-glycerol-3-phosphate 3-phosphatidyltransferase (EC 2.7.8.5), encoded by ERR2230056.contigs.RAST.CDS.757.
- Water + Phosphatidylglycerophosphate (12-methyl-tetradecanoyl, anteiso-C15) -> Phosphatidylglycerol (12-methyl-tetradecanoyl, anteiso-C15) + hydrogenphosphate in the cytoplasm. anteisopentadecanoyl-Phosphatidylglycerophosphate phosphohydrolase (EC 3.1.3.27), encoded by ERR2230056.contigs.RAST.CDS.1786.